Clusters of the STRING functional association network
Organism: Xenopus tropicalis
Each line gives the genes, then the name.

LINS1, ccdc172, trmt6-2, npdc1.2, LOC100494945 -> Mixed, incl. S-100/ICaBP type calcium binding domain, and Sperm midpiece
tom1-2, lmod3, gpa33, tex261, ppp1r14b, c1orf50, KBTBD2, SH3BGRL, tm4sf4, LOC100170490, c19orf25, FRMD4A, APOBEC4, TM4SF20, ZNF385A, Plac9, zcchc24, BOD1L1, pdik1l, apobec2, mss51, TM4SF5, tmem86a, A1CF, c11orf54, ap5b1, tmem150a, MFAP3L, Bc014685, adat1, SRPX, LOC101732168, LOC100497109, alpk3, nostrin, mdfic, RNF144B, abhd15 -> Mostly uncharacterized, incl. L6 membrane protein, and Cytidine to uridine editing
tom1-2, lmod3, gpa33, tex261, KBTBD2, SH3BGRL, tm4sf4, LOC100170490, FRMD4A, APOBEC4, TM4SF20, Plac9, zcchc24, BOD1L1, apobec2, mss51, A1CF, ap5b1, tmem150a, MFAP3L, Bc014685, adat1, SRPX, LOC100497109, alpk3, nostrin, mdfic, RNF144B, abhd15 -> Mixed, incl. Cytidine to uridine editing, and L6 membrane protein
tom1-2, KBTBD2, APOBEC4, Plac9, zcchc24, apobec2, A1CF, ap5b1, MFAP3L, adat1, SRPX -> Mixed, incl. Cytidine to uridine editing, and Contact inhibition
APOBEC4, Plac9, apobec2, A1CF, adat1 -> Cytidine to uridine editing, and Adenosine deaminase/editase
lmod3, gpa33, tex261, SH3BGRL, tm4sf4, LOC100170490, FRMD4A, TM4SF20, tmem150a, Bc014685, LOC100497109, mdfic, RNF144B, abhd15 -> Mixed, incl. L6 membrane protein, and Frag1/DRAM/Sfk1 family
gpa33, tex261, tm4sf4, LOC100170490, TM4SF20, LOC100497109, abhd15 -> L6 membrane protein, and Short-chain carboxylesterase activity
SH3BGRL, FRMD4A, tmem150a, Bc014685, RNF144B -> Frag1/DRAM/Sfk1 family, and SH3-binding, glutamic acid-rich protein
dcp1a, tnrc6c, cnot1, cnot10, zfp36, edc3, yjefn3, tnrc6a, xrn1, nudt19, dcp2, clk3-2, DCPS, lsm14b, naxd, ddx6, cnot11, zfp36l2, cnot7, patl1, LOC734009, lsm14a, EDC4, cnot2, pabpc1l, cnot3, patl2, zfp36l1, noct, eif4enif1, ago4, LRRC27, cnot6l, naxe, slc38a6, pan3, efemp2, RC3H1, cnot8, dcp1b, PDE12, cnot9, pan2 -> Nuclear-transcribed mRNA catabolic process, deadenylation-dependent decay, and miRNA-mediated gene silencing by inhibition of translation
ppp1r14b, pdik1l, TM4SF5, tmem86a, c11orf54 -> Mixed, incl. Initiation factor 2B-related, and Arginine binding
dcp1a, tnrc6c, cnot1, cnot10, edc3, yjefn3, tnrc6a, xrn1, nudt19, dcp2, DCPS, lsm14b, naxd, ddx6, cnot11, cnot7, patl1, lsm14a, EDC4, cnot2, pabpc1l, cnot3, patl2, noct, eif4enif1, ago4, LRRC27, cnot6l, naxe, slc38a6, pan3, efemp2, RC3H1, cnot8, dcp1b, PDE12, cnot9, pan2 -> Nuclear-transcribed mRNA catabolic process, deadenylation-dependent decay, and miRNA-mediated gene silencing by inhibition of translation
plin1-2, bend5, ctdspl2-2, pbdc1, ENSXETP00000007749, vash2, stmn4, LOC100490189, ttl, ttll3, vash1, maz, svbp, ENSXETP00000021488, Map4, penk-2, ENSXETP00000024023, mplkip, fnta-3, rab23-2, TMOD1, c1orf35, ttll12, Nisch, tlr5-2, ttyh2-2, tbc1d16-2, itgb4, vezf1, PATZ1, czib, ttll13p, pde4b-2, agbl5, ttll4, LOC100497157, itih5, LOC100158544, cep41 -> Mixed, incl. Tubulin-tyrosine ligase family, and C-terminal protein deglutamylation
plin1-2, bend5, ctdspl2-2, pbdc1, ENSXETP00000007749, vash2, stmn4, LOC100490189, ttl, ttll3, vash1, svbp, Map4, penk-2, ENSXETP00000024023, mplkip, fnta-3, rab23-2, ttll12, tlr5-2, ttyh2-2, tbc1d16-2, czib, ttll13p, pde4b-2, agbl5, ttll4, LOC100497157, itih5, LOC100158544, cep41 -> Mixed, incl. Tubulin-tyrosine ligase family, and C-terminal protein deglutamylation
plin1-2, bend5, ctdspl2-2, pbdc1, vash2, stmn4, LOC100490189, ttl, ttll3, vash1, svbp, Map4, penk-2, mplkip, ttll12, czib, ttll13p, agbl5, ttll4, LOC100497157, itih5, cep41 -> Mixed, incl. Tubulin-tyrosine ligase family, and C-terminal protein deglutamylation
plin1-2, bend5, ctdspl2-2, pbdc1, ttll3, penk-2, mplkip, ttll12, czib, ttll13p, agbl5, ttll4, cep41 -> C-terminal protein deglutamylation, and Tubulin-tyrosine ligase family
plin1-2, bend5, ctdspl2-2, ttll3, ttll13p, agbl5, ttll4, cep41 -> C-terminal protein deglutamylation, and Protein polyglutamylation
dcp1a, tnrc6c, cnot1, cnot10, edc3, yjefn3, tnrc6a, xrn1, nudt19, dcp2, lsm14b, ddx6, cnot11, cnot7, patl1, lsm14a, EDC4, cnot2, pabpc1l, cnot3, patl2, eif4enif1, ago4, LRRC27, cnot6l, pan3, efemp2, RC3H1, cnot8, dcp1b, PDE12, cnot9, pan2 -> Nuclear-transcribed mRNA catabolic process, deadenylation-dependent decay, and miRNA-mediated gene silencing by inhibition of translation
pbdc1, penk-2, mplkip, ttll12, czib -> H4K20me3 modified histone binding, and RelA-associated inhibitor
dcp1a, cnot1, cnot10, edc3, yjefn3, xrn1, nudt19, dcp2, lsm14b, ddx6, cnot11, cnot7, patl1, lsm14a, EDC4, cnot2, cnot3, patl2, eif4enif1, LRRC27, cnot6l, efemp2, RC3H1, cnot8, dcp1b, PDE12, cnot9 -> CCR4-NOT complex, and Methylguanosine-cap decapping
vash2, stmn4, ttl, vash1, svbp, LOC100497157 -> Mixed, incl. Vasohibin, and Stathmin family
ENSXETP00000024023, fnta-3, rab23-2, ttyh2-2, tbc1d16-2 -> Protein-glycine ligase activity, initiating
maz, ENSXETP00000021488, TMOD1, Nisch, itgb4 -> Stathmin family, and Rac protein signal transduction
dcp1a, edc3, yjefn3, xrn1, dcp2, lsm14b, ddx6, patl1, EDC4, patl2, dcp1b -> Methylguanosine-cap decapping, and FFD box
ldb1-2, ktn1, PPP1R9A, arl6ip6, OTOA, LOC100490653, plbd2, slc25a27, ccdc102a, msi2, ecrg4, phpt1-2, metrnl, synpo2, LOC108647836, LOC101731130, pom121, thap12, kif21b, kiaa1191, TAF1A, ENSXETP00000042069, chid1, sp6, rftn1, GALNT15, fap -> Mostly uncharacterized, incl. Response to cold, and Augurin
ldb1-2, ktn1, PPP1R9A, ccdc102a, msi2, ecrg4, metrnl, synpo2, LOC108647836, LOC101731130, pom121, thap12, kif21b, TAF1A, ENSXETP00000042069, chid1, sp6, fap -> Mostly uncharacterized, incl. Augurin, and FEZ-like protein
ktn1, PPP1R9A, msi2, ecrg4, synpo2, LOC101731130, pom121, thap12, kif21b, TAF1A, ENSXETP00000042069, chid1, fap -> Mostly uncharacterized, incl. Augurin, and FEZ-like protein
ktn1, msi2, kif21b, chid1, fap -> Mixed, incl. Glycosyl hydrolases family 18, and Dienelactone hydrolase family
PPP1R9A, ecrg4, synpo2, thap12, TAF1A, ENSXETP00000042069 -> Mixed, incl. Augurin, and FEZ-like protein
ldb1-2, ccdc102a, metrnl, LOC108647836, sp6 -> Mixed, incl. LIM interaction domain, and Macro domain
dcp1a, edc3, dcp2, ddx6, EDC4, dcp1b -> Deadenylation-independent decapping of nuclear-transcribed mRNA, and 5-3 exoribonuclease activity
arl6ip6, LOC100490653, plbd2, phpt1-2, rftn1, GALNT15 -> Mixed, incl. Beta-microseminoprotein (PSP-94), and Protein transport within lipid bilayer
samd4a, alcam, adad2, elf1, ENSXETP00000003763, C7orf25, MAP7D1, tmem229b, pdzd11, znf821, ENSXETP00000010135, kbtbd4, ENSXETP00000011938, adad1, NUDT6, spry1, rbm27, WDR11, rin2, elk3, EMILIN3, c11orf65, LOC100496989, dpcd, poll, cxorf58, lbx1, ccdc80, SPRY4, gabpa, NHSL2, tesk2, ENSXETP00000027671, smco4, ttc31, rbm26, elf3, arl9, ap1ar, heca, ENSXETP00000034794, enox1, ENSXETP00000035011, ankrd50, hs3st1-2, ENSXETP00000037116, KCNIP4, ENSXETP00000050866, ENSXETP00000051864, mast2, gabpb1 -> Mostly uncharacterized, incl. Double-stranded RNA adenosine deaminase activity, and Erythroblast transformation specific domain
adad2, C7orf25, pdzd11, ENSXETP00000010135, ENSXETP00000011938, adad1, NUDT6, WDR11, c11orf65, dpcd, poll, cxorf58, lbx1, NHSL2, ENSXETP00000027671, smco4, ttc31, arl9, ap1ar, heca, ENSXETP00000034794, enox1, ENSXETP00000035011, ankrd50, hs3st1-2, ENSXETP00000037116, KCNIP4, ENSXETP00000050866 -> Mixed, incl. Double-stranded RNA adenosine deaminase activity, and Triglyceride biosynthesis
adad2, pdzd11, ENSXETP00000010135, ENSXETP00000011938, adad1, NUDT6, lbx1, NHSL2, ENSXETP00000027671, smco4, arl9, ap1ar, heca, ENSXETP00000034794, enox1, ENSXETP00000035011, hs3st1-2, ENSXETP00000037116 -> Mixed, incl. Double-stranded RNA adenosine deaminase activity, and Triglyceride biosynthesis
adad2, ENSXETP00000010135, adad1, lbx1, NHSL2, arl9, ap1ar, ENSXETP00000034794, enox1, ENSXETP00000035011, hs3st1-2 -> Mixed, incl. Double-stranded RNA adenosine deaminase activity, and Negative regulation of receptor recycling
ENSXETP00000010135, adad1, lbx1, arl9, enox1 -> Adenosine-deaminase (editase) domain, and Acetyl-coenzyme A synthetase, N-terminal domain
pdzd11, ENSXETP00000011938, NUDT6, ENSXETP00000027671, smco4, heca, ENSXETP00000037116 -> Mixed, incl. Triglyceride biosynthesis, and ADP-ribose diphosphatase activity
C7orf25, WDR11, c11orf65, dpcd, poll, cxorf58, ttc31, ankrd50, KCNIP4, ENSXETP00000050866 -> Mixed, incl. Neurexophilin/NXPE, and 5-deoxyribose-5-phosphate lyase activity
WDR11, poll, ttc31, ankrd50, KCNIP4 -> Mixed, incl. Neurexophilin/NXPE, and 5-deoxyribose-5-phosphate lyase activity
samd4a, alcam, elf1, ENSXETP00000003763, MAP7D1, tmem229b, znf821, kbtbd4, spry1, rbm27, rin2, elk3, EMILIN3, LOC100496989, ccdc80, SPRY4, gabpa, tesk2, rbm26, elf3, ENSXETP00000051864, mast2, gabpb1 -> Mixed, incl. Erythroblast transformation specific domain, and PWI domain
